L-proline degradation into L-glutamate in Rhizopogon vesiculosus

Class: Amino-acid degradation. Proteins placed by automatic annotation (unreviewed entries).

Sub-pathway: L-glutamate from L-proline
Step 2 of 2: L-glutamate gamma-semialdehyde dehydrogenase (EC 1.2.1.88). Genes: AZE42_07296 (A0A1J8Q4D9)
  L-glutamate 5-semialdehyde + NAD(+) + H2O = L-glutamate + NADH + 2 H(+) [RHEA:30235]
